Phosphoserine phosphatase (Uncharacterized protein, CELE_Y62E10A.13, UniProt A0A061ACH4)

Organism: Caenorhabditis elegans

Reactions catalysed:
Phosphoserine + Water => L-Serine + Phosphate